Organism: Magnolia biondii
Source: MapMan bin assignment (PLAZA 5.0)

ATR-ATRIP sensor complex (3):
MBI18_g09841_MAGBIO, MBI04_g36019_MAGBIO, MBI04_g20983_MAGBIO

9-1-1 sensor complex (3):
MBI08_g32097_MAGBIO, MBI06_g17213_MAGBIO, MBI19_g29225_MAGBIO

9-1-1 complex recruiting factor (1):
MBI05_g23389_MAGBIO

Factor (1):
MBI06_g35213_MAGBIO

MapMan bin: DNA damage response > DNA damage sensing and signalling > DNA damage checkpoint activation
Identifier: 14.1.3
Parent bin: DNA damage response > DNA damage sensing and signalling
Child terms with annotated genes: DNA damage response > DNA damage sensing and signalling > DNA damage checkpoint activation > ATR-ATRIP DNA damage sensor complex (3); DNA damage response > DNA damage sensing and signalling > DNA damage checkpoint activation > 9-1-1 DNA damage sensor complex (3); DNA damage response > DNA damage sensing and signalling > DNA damage checkpoint activation > 9-1-1 complex recruiting factor (RAD17) (1); DNA damage response > DNA damage sensing and signalling > DNA damage checkpoint activation > checkpoint activation factor (MEI1) (1)
